Organism: Homo sapiens

Components:
1. INSYN1 (Inhibitory synaptic factor 1, UniProt Q2T9L4)
2. C1orf122 (Uncharacterized protein C1orf122, UniProt Q6ZSJ8)
3. SLAMF9 (SLAM family member 9, UniProt Q96A28)
4. OSBPL1A (Oxysterol-binding protein-related protein 1, UniProt Q9BXW6)
5. CTNNAL1 (Alpha-catulin, UniProt Q9UBT7)

hu.MAP: huMAP3_02699.1
Evidence: machine learning method evidence used in automatic assertion (ECO:0008004)

Complex: Predicted complex C1orf122-CTNNAL1-INSYN1-OSBPL1A and others
Complex Portal accession: CPX-10561